MapMan bin: Cell division > meiotic recombination > DNA strand exchange > HOP2-MND1 presynaptic filament stabilization complex > component MND1
Species: Oryza sativa Japonica Group
Database: MapMan bin assignment (MapMan store resource 541)
Identifier: 13.3.4.5.1
Parent bin: Cell division > meiotic recombination > DNA strand exchange > HOP2-MND1 presynaptic filament stabilization complex

Genes assigned to this bin (1):
- LOC4346611 (meiotic nuclear division protein 1 homolog)
